Organism: Setaria viridis
Source: MapMan bin assignment (PLAZA 5.0)

Genes assigned to this bin (1):
- LOC117852955 (probable allantoate deiminase)

MapMan bin: Nucleotide metabolism > purines > catabolism > allantoate amidohydrolase (AAH)
Identifier: 6.1.5.8
Parent bin: Nucleotide metabolism > purines > catabolism
